Aromatic Compounds Degradation, B Ketoadipate pathway in Aquamicrobium aerolatum DSM 21857
Subsystem of EMBL GEMs Aquamicrobium aerolatum DSM 21857, a genome-scale metabolic model of Aquamicrobium aerolatum DSM 21857. It holds 12 reactions and 11 genes.
The model file names no subsystems; reactions are grouped by the subsystem or pathway that their identifiers have in BiGG, VMH, KEGG or MetaCyc, so a group may be only a fragment of its pathway.

reaction | equation | compartment | EC | gene rule | PMID
4CMCOAS: 4-Coumarate:Coa Ligase (AMP-Forming) | ATP + CoA + Trans 4 Hydroxycinnamate => AMP + Diphosphate + P coumaroyl CoA C30H38N7O18P3S1 | cytosol | 6.2.1.12 | WP_091520673.1 | -
COCOAHA: Enoyl CoA hydratasealdolase | H2O + P coumaroyl CoA C30H38N7O18P3S1 => Acetyl-CoA + 4-Hydroxybenzaldehyde | cytosol | - | - | -
4HBHYOX: 4 hydroxybenzoate NADPHoxygen oxidoreductase  3 hydroxylating | 4-Hydroxybenzoate + H+ + NADPH + O2 => H2O + NADP+ + 3,4-Dihydroxybenzoate | cytosol | 1.14.13.33 | WP_091523164.1 | -
PCADYOX: Protocatechuate 3 4 dioxygenase | O2 + 3,4-Dihydroxybenzoate => 2 H+ + Cis,cis-Butadiene-1,2,4-tricarboxylate | cytosol | 1.13.11.3 | WP_091523170.1 and WP_091523173.1 | -
MUCCY_kt: MUCCY kt | H+ + Cis,cis-Butadiene-1,2,4-tricarboxylate => 4-Carboxymuconolactone | cytosol | 5.5.1.2 | WP_091523174.1 | -
4CMLCL_kt: 4CMLCL kt | H+ + 4-Carboxymuconolactone => CO2 + 5-Oxo-4,5-dihydrofuran-2-acetate | cytosol | 4.1.1.44 | WP_091523167.1 | -
OXOAEL: 3-oxoadipate enol-lactone hydrolase | H2O + 5-Oxo-4,5-dihydrofuran-2-acetate => H+ + 3-Oxoadipate | cytosol | 3.1.1.24 | WP_091517618.1 or WP_091522179.1 | -
3OADPCOAT: 3-oxoadipate CoA-transferase | Succinyl-CoA + 3-Oxoadipate => 3-Oxoadipyl-CoA + Succinate | cytosol | 2.8.3.6 | WP_091521178.1 and WP_091521180.1 | -
COALCDH: Coniferyl alcohol dehydrogenase | NAD+ + Coniferol => H+ + NADH + Coniferyl aldehyde | cytosol | - | - | -
COALDDH: Coniferyl aldehyde dehydrogenase | H2O + NAD+ + Coniferyl aldehyde => 2 H+ + NADH + Ferulate | cytosol | 1.2.1.68 | WP_091517548.1 | -
FERULCOAS: Feruloyl coenzyme A synthetase  AMP forming | ATP + CoA + Ferulate => AMP + Diphosphate + Feruloyl-CoA | cytosol | 6.2.1.34 | WP_091520673.1 | -
FCOAHA: Enoyl coa hydratasealdolase | H2O + Feruloyl-CoA => Acetyl-CoA + Vanillin | cytosol | 4.1.2.41 | - | -